Organism: Cohaesibacter celericrescens. Proteins placed by automatic annotation (unreviewed entries).

Sub-pathway: 2,5-dioxopentanoate from D-glucarate
Step 1 of 2: glucarate dehydratase (EC 4.2.1.40). Genes: gudD (C0081_07400, A0A2N5XTS9)
  D-glucarate = 5-dehydro-4-deoxy-D-glucarate + H2O [RHEA:14573]

Pathway: D-glucarate degradation (carbohydrate acid metabolism) in Cohaesibacter celericrescens.
